A KEGG organism pathway
Organism: Candidatus Planktophila vernalis (Prokaryotes > Bacteria > Actinomycetota > Planktophila)
The steps and any description are KEGG's general ones. This genome's genes are matched to them by orthology.

Reactions:
Succinate + Quinone => Fumarate + Hydroquinone. Quinone + Succinate <=> Hydroquinone + Fumarate (R02164, EC 1.3.5.1). Catalysed by succinate dehydrogenase flavoprotein subunit: A7sIIA15_00105; succinate dehydrogenase iron-sulfur subunit: A7sIIA15_00110.
Ubiquinone + NADH + H+ => Ubiquinol + NAD+. Ubiquinone + NADH + H+ + 4 H+ <=> Ubiquinol + NAD+ + 4 H+ (R11945, EC 7.1.1.2). Catalysed by NADH-quinone oxidoreductase subunit A: A7sIIA15_00680; NADH-quinone oxidoreductase subunit B: A7sIIA15_00685; NADH-quinone oxidoreductase subunit C: A7sIIA15_00690; NADH-quinone oxidoreductase subunit D: A7sIIA15_00695; NADH-quinone oxidoreductase subunit E: A7sIIA15_00700; NADH-quinone oxidoreductase subunit F: A7sIIA15_00705; NADH-quinone oxidoreductase subunit G: A7sIIA15_00710; NADH-quinone oxidoreductase subunit H: A7sIIA15_00715; NADH-quinone oxidoreductase subunit I: A7sIIA15_00720; NADH-quinone oxidoreductase subunit J: A7sIIA15_00725; NADH-quinone oxidoreductase subunit K: A7sIIA15_00730; NADH-quinone oxidoreductase subunit L: A7sIIA15_00735; NADH-quinone oxidoreductase subunit M: A7sIIA15_00740; NADH-quinone oxidoreductase subunit N: A7sIIA15_00745.

Other genes on the map:
A7sIIA15_06325: NADH dehydrogenase [K03885; EC 1.6.5.9]
A7sIIA15_03185: ubiquinol-cytochrome c reductase iron-sulfur subunit [K03890; EC 7.1.1.8]
A7sIIA15_03180: ubiquinol-cytochrome c reductase cytochrome b subunit [K03891; EC 7.1.1.8]
A7sIIA15_03190: ubiquinol-cytochrome c reductase cytochrome c subunit [K03889; EC 7.1.1.8]
A7sIIA15_00465: protoheme IX farnesyltransferase [K02257; EC 2.5.1.141]
A7sIIA15_03165: cytochrome C oxidase subunit IV [K27109; EC 7.1.1.9]
A7sIIA15_03195: cytochrome c oxidase subunit III [K02276; EC 7.1.1.9]
A7sIIA15_03160: cytochrome c oxidase subunit I [K02274; EC 7.1.1.9]
A7sIIA15_03155: cytochrome c oxidase subunit II [K02275; EC 7.1.1.9]
A7sIIA15_03945: cytochrome c oxidase assembly protein subunit 15 [K02259; EC 1.17.99.9]
A7sIIA15_01650: F-type H+-transporting ATPase subunit alpha [K02111; EC 7.1.2.2, 7.2.2.1]
A7sIIA15_01660: F-type H+-transporting ATPase subunit beta [K02112; EC 7.1.2.2, 7.2.2.1]
A7sIIA15_01655: F-type H+-transporting ATPase subunit gamma [K02115]
A7sIIA15_01645: F-type H+-transporting ATPase subunit delta [K02113]
A7sIIA15_01665: F-type H+-transporting ATPase subunit epsilon [K02114]
A7sIIA15_01630: F-type H+-transporting ATPase subunit a [K02108]
A7sIIA15_01640: F-type H+-transporting ATPase subunit b [K02109]
A7sIIA15_01635: F-type H+-transporting ATPase subunit c [K02110]
A7sIIA15_05315: inorganic pyrophosphatase [K01507; EC 3.6.1.1]
A7sIIA15_06355: polyphosphate kinase [K00937; EC 2.7.4.1]

Name of this pathway: Oxidative phosphorylation - Candidatus Planktophila vernalis
KEGG pathway pvn00190
Class: Metabolism > Energy metabolism

Modules complete in this genome:
NADH:quinone oxidoreductase, prokaryotes (M00144)
Cytochrome bc1 complex respiratory unit (M00151)
Cytochrome c oxidase, prokaryotes (M00155)
F-type ATPase, prokaryotes and chloroplasts (M00157)
